Organism: Glycine max
Source: MapMan bin assignment (PLAZA 5.0)

Genes assigned to this bin (5):
- LOC100794889 (hydroxymethylglutaryl-CoA synthase)
- LOC100777679 (hydroxymethylglutaryl-CoA synthase-like protein)
- LOC100788028 (hydroxymethylglutaryl-CoA synthase)
- LOC100780554 (hydroxymethylglutaryl-CoA synthase)
- LOC100782595 (putative hydroxymethylglutaryl-CoA synthase)

MapMan bin: Secondary metabolism > terpenoids > mevalonate pathway > 3-hydroxy-3-methylglutaryl-CoA synthase
Identifier: 9.1.1.2
Parent bin: Secondary metabolism > terpenoids > mevalonate pathway
